Regulon: Aradu.AW21H targets
Species: Arachis duranensis
Database: PlantRegMap
Method: promoter scan with the factor's binding motif, no further support

Genes with the motif in their promoter (289):
Aradu.03NM5, Aradu.0508T, Aradu.0A6ZG, Aradu.0A8NK, Aradu.0BT33, Aradu.0CT4K, Aradu.0WM6L, Aradu.11ECZ, Aradu.1458R, Aradu.151MH, Aradu.17U50, Aradu.1I7E9, Aradu.1IX3W, Aradu.1J60Y, Aradu.21GHZ, Aradu.23I92, Aradu.23LCR, Aradu.25986, Aradu.26PEH, Aradu.2A606, Aradu.2I9AA, Aradu.2P1ME, Aradu.2V3B1, Aradu.2X14D, Aradu.39LD8,
Aradu.3A7SE, Aradu.3G0NJ, Aradu.3P5DT, Aradu.3T4GH, Aradu.47LJL, Aradu.48DYG, Aradu.49T9W, Aradu.4PR85, Aradu.4V1XH, Aradu.4V5VR, Aradu.553RE, Aradu.592LJ, Aradu.5BD4V, Aradu.5GI9E, Aradu.5PM2B, Aradu.5Q7U7, Aradu.5V30H, Aradu.5WJ1Q, Aradu.630IP, Aradu.666GT, Aradu.69N1L, Aradu.6A4AB, Aradu.6HQ2B, Aradu.6L3MV, Aradu.6L63R,
Aradu.6N08G, Aradu.6P5ZQ, Aradu.6PG2V, Aradu.6ZW09, Aradu.7065G, Aradu.72V59, Aradu.734NR, Aradu.73KAY, Aradu.77B66, Aradu.78DJA, Aradu.7V43S, Aradu.8328R, Aradu.83Y3C, Aradu.8ED3J, Aradu.8EP96, Aradu.8J00F, Aradu.8R7XJ, Aradu.8T38A, Aradu.8Y6AX, Aradu.90QVH, Aradu.947SP, Aradu.A0MWV, Aradu.A35HY, Aradu.A5HXI, Aradu.A5V51,
Aradu.A68HE, Aradu.A79KF, Aradu.AJ0AG, Aradu.AJ2K6, Aradu.AK14P, Aradu.AP39T, Aradu.AT4A3, Aradu.AT5AX, Aradu.B11YJ, Aradu.B18E9, Aradu.B432D, Aradu.B4WS8, Aradu.B6WV3, Aradu.B8WD8, Aradu.B90GQ, Aradu.BE6XZ, Aradu.BM69P, Aradu.BMJ8R, Aradu.BR1UF, Aradu.BT892, Aradu.C1Q4D, Aradu.C56Y7, Aradu.C6VT4, Aradu.C7QG4, Aradu.C9W39,
Aradu.CA1EG, Aradu.CI6AA, Aradu.CI8W5, Aradu.CS1KJ, Aradu.CU903, Aradu.CW391, Aradu.D1LF1, Aradu.D1SW8, Aradu.D48W8, Aradu.D4TC3, Aradu.D5WY3, Aradu.D61G4, Aradu.D8MN6, Aradu.DHU41, Aradu.DID31, Aradu.DS3R5, Aradu.DUI6G, Aradu.E59A8, Aradu.E61B1, Aradu.E6XL1, Aradu.E74TS, Aradu.E7Q3J, Aradu.EP05F, Aradu.F2QXB, Aradu.F2U58,
Aradu.F5CSS, Aradu.F64Z1, Aradu.F77Q2, Aradu.F9BNV, Aradu.F9JAF, Aradu.FA3GL, Aradu.FCN11, Aradu.FD2E7, Aradu.FII5X, Aradu.FN5H7, Aradu.FUK65, Aradu.FWL77, Aradu.G0YXP, Aradu.G38WP, Aradu.G3JIV, Aradu.G4UVK, Aradu.G78T6, Aradu.G894F, Aradu.G96LR, Aradu.GE5ZY, Aradu.GJG28, Aradu.GV44J, Aradu.H0PJH, Aradu.H129B, Aradu.H6YJB,
Aradu.H82Z7, Aradu.H9L9T, Aradu.HAD5C, Aradu.HBR6D, Aradu.HC4A1, Aradu.HC4TT, Aradu.HK079, Aradu.HQX6B, Aradu.HVG4L, Aradu.HXT0H, Aradu.I1GRS, Aradu.I73XP, Aradu.I80XN, Aradu.I92PG, Aradu.IC47R, Aradu.IFR94, Aradu.ILV24, Aradu.ISE5U, Aradu.JB39Y, Aradu.JK6JS, Aradu.JL8Y8, Aradu.JPL2X, Aradu.JRF9J, Aradu.JZ5YG, Aradu.K1ND2,
Aradu.K76WG, Aradu.K86MJ, Aradu.K8F9G, Aradu.K964I, Aradu.KNR1W, Aradu.KW5QZ, Aradu.KW9BD, Aradu.KWW2U, Aradu.KZ2JX, Aradu.L85BJ, Aradu.LA8W4, Aradu.LK7KL, Aradu.LR2WR, Aradu.LRS1M, Aradu.LT0P4, Aradu.LVX7Z, Aradu.LW0UZ, Aradu.M66BW, Aradu.MA7UX, Aradu.MJT2G, Aradu.MT30J, Aradu.N7M2I, Aradu.NAJ16, Aradu.NF293, Aradu.NGX3D,
Aradu.NH43V, Aradu.NNU0Y, Aradu.NSE79, Aradu.NT5AR, Aradu.P4UQH, Aradu.P7H9H, Aradu.PCS7Q, Aradu.PQ40P, Aradu.PQ5R3, Aradu.PRW5G, Aradu.QAV8U, Aradu.QCB6Z, Aradu.QFE2X, Aradu.QIZ9S, Aradu.QJ13M, Aradu.QK7C4, Aradu.R4JGP, Aradu.R743X, Aradu.R9A82, Aradu.RD5VZ, Aradu.RD99A, Aradu.S0KU9, Aradu.S1ZNM, Aradu.S2QQ6, Aradu.S4I37,
Aradu.S4VQK, Aradu.S7D0B, Aradu.SC4Y7, Aradu.SLF87, Aradu.SM8C1, Aradu.T09Z3, Aradu.T1F5D, Aradu.T5QCT, Aradu.T61DD, Aradu.T6HF1, Aradu.T908D, Aradu.TVJ0J, Aradu.U2XYQ, Aradu.U3IZ9, Aradu.U3PDZ, Aradu.U3PHX, Aradu.U4S3Y, Aradu.U6RXK, Aradu.UB13R, Aradu.UJF1P, Aradu.UNE34, Aradu.UQR5P, Aradu.V3ILM, Aradu.V3TV0, Aradu.V4TP7,
Aradu.V56CC, Aradu.V7M4B, Aradu.VDW56, Aradu.VN9B9, Aradu.VS9VK, Aradu.VZ8DN, Aradu.W44WH, Aradu.W7F6J, Aradu.W7NWN, Aradu.W91D2, Aradu.WEZ9F, Aradu.WF88S, Aradu.WN46D, Aradu.WRK9I, Aradu.X0F96, Aradu.X0RNL, Aradu.X3GYY, Aradu.X5Y05, Aradu.X6LRW, Aradu.X7LBF, Aradu.XC4LK, Aradu.XDP0M, Aradu.XN73Q, Aradu.Y5HX4, Aradu.Y5NKJ,
Aradu.YEB6U, Aradu.YH413, Aradu.YI5CU, Aradu.YK051, Aradu.YQ5EP, Aradu.YU8LL, Aradu.Z0NL4, Aradu.Z1FZ2, Aradu.Z40MR, Aradu.Z7MJG, Aradu.Z7WK4, Aradu.Z9I5U, Aradu.Z9N69, Aradu.ZL960
